Homologous recombination - Shewanella polaris
KEGG pathway spol03440
Organism: Shewanella polaris (Prokaryotes > Bacteria > other Gammaproteobacteria > Shewanella)
Genes are placed on KEGG's reference pathway by orthology. The organism may not use every step.
Class: Genetic Information Processing > Replication and repair

Homologous recombination (HR) is essential for the accurate repair of DNA double-strand breaks (DSBs), potentially lethal lesions. HR takes place in the late S-G2 phase of the cell cycle and involves the generation of a single-stranded region of DNA, followed by strand invasion, formation of a Holliday junction, DNA synthesis using the intact strand as a template, branch migration and resolution. It is investigated that RecA/Rad51 family proteins play a central role. The breast cancer susceptibility protein Brca2 and the RecQ helicase BLM (Bloom syndrome mutated) are tumor suppressors that maintain genome integrity, at least in part, through HR.

## Genes
* recJ (FH971_16580): single-stranded-DNA-specific exonuclease RecJ [K07462; EC 3.1.-.-]
* FH971_18595: single-stranded DNA-binding protein [K03111]
* recF (FH971_00015): DNA replication/repair protein RecF [K03629]
* recO (FH971_05145): DNA repair protein RecO [K03584]
* recR (FH971_07815): recombination protein RecR [K06187]
* recA (FH971_14770): recombinase RecA [K03553]
* polA (FH971_19890): DNA polymerase I [K02335; EC 2.7.7.7]
* ruvA (FH971_10970): Holliday junction branch migration protein RuvA [K03550]
* ruvB (FH971_10965): Holliday junction branch migration DNA helicase RuvB [K03551; EC 5.6.2.4]
* ruvC (FH971_10975): crossover junction endodeoxyribonuclease RuvC [K01159; EC 3.1.21.10]
* recG (FH971_01610): ATP-dependent DNA helicase RecG [K03655; EC 5.6.2.4]
* FH971_07195: exodeoxyribonuclease V subunit beta [K03582; EC 3.1.11.5]
* recC (FH971_07200): exodeoxyribonuclease V subunit gamma [K03583; EC 3.1.11.5]
* recD (FH971_07190): exodeoxyribonuclease V subunit alpha [K03581; EC 3.1.11.5]
* dnaE (FH971_13240): DNA polymerase III subunit alpha [K02337; EC 2.7.7.7]
* dnaN (FH971_00010): DNA polymerase III subunit beta [K02338; EC 2.7.7.7]
* FH971_07785: DNA polymerase III subunit gamma/tau [K02343; EC 2.7.7.7]
* holA (FH971_03825): DNA polymerase III subunit delta [K02340; EC 2.7.7.7]
* holB (FH971_11235): DNA polymerase III subunit delta' [K02341; EC 2.7.7.7]
* FH971_07875: 3'-5' exonuclease [K02342; EC 2.7.7.7]
* FH971_09070: 3'-5' exonuclease [K02342; EC 2.7.7.7]
* dnaQ (FH971_11090): DNA polymerase III subunit epsilon [K02342; EC 2.7.7.7]
* FH971_20325: 3'-5' exonuclease [K02342; EC 2.7.7.7]
* FH971_15430: DNA polymerase III subunit chi [K02339; EC 2.7.7.7]
* priA (FH971_18875): primosomal protein N' [K04066; EC 5.6.2.4]
* priB (FH971_17380): primosomal replication protein N [K02686]
* FH971_06750: prepilin peptidase [K04067]
